Pathway: Glycerolipid metabolism - Proteus appendicitidis
KEGG pathway papp00561
Organism: Proteus appendicitidis (Prokaryotes > Bacteria > Enterobacteria > Proteus)
The steps and any description are KEGG's general ones. This genome's genes are matched to them by orthology.
Only part of this genome's gene assignments is listed here.
Class: Metabolism > Lipid metabolism

Reactions:
sn-Glycerol 3-phosphate => 1-Acyl-sn-glycerol 3-phosphate. sn-Glycerol 3-phosphate + Acyl-CoA <=> 1-Acyl-sn-glycerol 3-phosphate + CoA (R00851, EC 2.3.1.15). Catalysed by glycerol-3-phosphate O-acyltransferase: plsB (QQS39_16885).
Glycerol => sn-Glycerol 3-phosphate. ATP + Glycerol <=> ADP + sn-Glycerol 3-phosphate (R00847, EC 2.7.1.30). Catalysed by glycerol kinase: glpK (QQS39_00555).
Acyl phosphate + sn-Glycerol 3-phosphate => 1-Acyl-sn-glycerol 3-phosphate. Acyl phosphate + sn-Glycerol 3-phosphate <=> 1-Acyl-sn-glycerol 3-phosphate + Orthophosphate (R12241, EC 2.3.1.275). Catalysed by acyl phosphate:glycerol-3-phosphate acyltransferase: plsY (QQS39_15510).
Glycerone => Glycerone phosphate. Phosphoenolpyruvate + Glycerone <=> Pyruvate + Glycerone phosphate (R01012, EC 2.7.1.121). Catalysed by phosphoenolpyruvate---glycerone phosphotransferase subunit DhaK: dhaK (QQS39_15775); phosphoenolpyruvate---glycerone phosphotransferase subunit DhaL: dhaL (QQS39_15780).
D-Glyceraldehyde <=> D-Glycerate. D-Glyceraldehyde + NAD+ + H2O <=> D-Glycerate + NADH + H+ (R01752, EC 1.2.1.3). Catalysed by aldehyde dehydrogenase (NAD+): QQS39_14030.
3-Hydroxypropanal => Propane-1,3-diol. Propane-1,3-diol + NAD+ <=> 3-Hydroxypropanal + NADH + H+ (R03119, EC 1.1.1.202). Catalysed by 1,3-propanediol dehydrogenase: dhaT (QQS39_08810).
Acyl-[acyl-carrier protein] => Acyl phosphate. Acyl-[acyl-carrier protein] + Orthophosphate <=> Acyl phosphate + Acyl-carrier protein (R12240, EC 2.3.1.274). Catalysed by phosphate acyltransferase: plsX (QQS39_06950).
